Selenocompound metabolism - Leishmania infantum
KEGG pathway lif00450
Organism: Leishmania infantum (Eukaryotes > Protists > Euglenozoa > Kinetoplasts)
Derived from the reference map by orthology, which does not show that the pathway is active here.
Class: Metabolism > Metabolism of other amino acids

Reactions
* Hydrogen selenide => Selenophosphoric acid. ATP + Hydrogen selenide + H2O <=> AMP + Selenophosphoric acid + Orthophosphate (R03595, EC 2.7.9.3). Catalysed by selenide, water dikinase: LINJ_36_5650.
* O-Phosphoseryl-tRNA(Sec) + Selenophosphoric acid => L-Selenocysteinyl-tRNA(Sec). O-Phosphoseryl-tRNA(Sec) + Selenophosphoric acid + H2O <=> L-Selenocysteinyl-tRNA(Sec) + 2 Orthophosphate (R08224, EC 2.9.1.2). Catalysed by O-phospho-L-seryl-tRNASec:L-selenocysteinyl-tRNA synthase: LINJ_09_1000.
* Se-Methyl-L-selenocysteine => Methaneselenol. Se-Methyl-L-selenocysteine + H2O <=> Pyruvate + Ammonia + Methaneselenol (R09366, EC 4.4.1.13). Catalysed by kynurenine---oxoglutarate transaminase / cysteine-S-conjugate beta-lyase / glutamine---phenylpyruvate transaminase: LINJ_33_1410.
* Se-Methyl-L-selenocysteine => Methylselenopyruvate. Se-Methyl-L-selenocysteine + 4-Methylthio-2-oxobutanoic acid <=> Methylselenopyruvate + L-Methionine (R09373, EC 2.6.1.-). Catalysed by kynurenine---oxoglutarate transaminase / cysteine-S-conjugate beta-lyase / glutamine---phenylpyruvate transaminase: LINJ_33_1410.
* L-Selenocystathionine => Selenohomocysteine. L-Selenocystathionine + H2O <=> Selenohomocysteine + Ammonia + Pyruvate (R04941, EC 4.4.1.13). Catalysed by kynurenine---oxoglutarate transaminase / cysteine-S-conjugate beta-lyase / glutamine---phenylpyruvate transaminase: LINJ_33_1410; cysteine-S-conjugate beta-lyase: CD (LINJ_32_2780), LINJ_14_0470.
* Selenohomocysteine => L-Selenomethionine. Selenohomocysteine + 5-Methyltetrahydropteroyltri-L-glutamate <=> L-Selenomethionine + Tetrahydropteroyltri-L-glutamate (R09365, EC 2.1.1.13, 2.1.1.14). Catalysed by 5-methyltetrahydrofolate--homocysteine methyltransferase: LINJ_07_0240; 5-methyltetrahydropteroyltriglutamate--homocysteine methyltransferase: LINJ_31_0010.
* L-Selenomethionine => Selenomethionyl-tRNA(Met). ATP + L-Selenomethionine + tRNA(Met) <=> AMP + Diphosphate + Selenomethionyl-tRNA(Met) (R04773, EC 6.1.1.10). Catalysed by methionyl-tRNA synthetase: LINJ_21_0890.
